Organism: Gossypium hirsutum
Source: MapMan bin assignment (PLAZA 5.0)

Receptor (90):
Gohir.A03G144800 Gohir.A10G230400 Gohir.A10G231849 Gohir.A10G232300 Gohir.A10G232451 Gohir.A11G279400 Gohir.A11G279700 Gohir.A11G282526 Gohir.A11G282539 Gohir.A11G282643 Gohir.A11G283826 Gohir.A11G283865 Gohir.A11G284200 Gohir.A11G284300 Gohir.A11G284982 Gohir.A11G286320 Gohir.A11G296925 Gohir.A11G297401 Gohir.A11G297500 Gohir.A11G297550 Gohir.A11G297600 Gohir.A11G297700 Gohir.A11G298050 Gohir.A11G298075 Gohir.A11G300900
Gohir.A11G301200 Gohir.A11G301600 Gohir.A11G301625 Gohir.D01G051060 Gohir.D01G051432 Gohir.D02G167900 Gohir.D02G168100 Gohir.D03G163600 Gohir.D03G163851 Gohir.D03G163900 Gohir.D03G164000 Gohir.D03G164132 Gohir.D03G164266 Gohir.D03G164440 Gohir.D03G164700 Gohir.D03G164900 Gohir.D10G245108 Gohir.D11G290132 Gohir.D11G295300 Gohir.D11G295400 Gohir.D11G295500 Gohir.D11G295850 Gohir.D11G296000 Gohir.D11G296800 Gohir.D11G296964
Gohir.D11G297000 Gohir.D11G297250 Gohir.D11G297350 Gohir.D11G297400 Gohir.D11G310000 Gohir.D11G310100 Gohir.D11G310420 Gohir.D11G310840 Gohir.D11G311680 Gohir.D11G312018 Gohir.D11G312036 Gohir.D11G312054 Gohir.D11G312072 Gohir.D11G312100 Gohir.D11G312200 Gohir.D11G312242 Gohir.D11G312284 Gohir.D11G312326 Gohir.D11G312368 Gohir.D11G312452 Gohir.D11G312500 Gohir.D11G312600 Gohir.D11G312618 Gohir.D11G312672 Gohir.D11G312690
Gohir.D11G315366 Gohir.D11G315432 Gohir.D11G315500 Gohir.D11G315557 Gohir.D11G315614 Gohir.D11G315671 Gohir.D11G315785 Gohir.D11G315900 Gohir.D11G316101 Gohir.D11G316300 Gohir.D11G316350 Gohir.D11G316533 Gohir.D11G316566 Gohir.D11G316600 Gohir.D11G317100

Regulatory protein (5):
Gohir.A01G118200, Gohir.A05G199700, Gohir.D01G106500, Gohir.D05G202700, Gohir.D05G263200

Regulatory protein (2):
Gohir.A11G189400 Gohir.D11G196100

MapMan bin: External stimuli response > pathogen > effector-triggered immunity (ETI) network > TNL-mediated effector-triggered immunity
Identifier: 26.9.2.1
Parent bin: External stimuli response > pathogen > effector-triggered immunity (ETI) network
Child terms with annotated genes: External stimuli response > pathogen > effector-triggered immunity (ETI) network > TNL-mediated effector-triggered immunity > effector receptor (NLR) (90); External stimuli response > pathogen > effector-triggered immunity (ETI) network > TNL-mediated effector-triggered immunity > regulatory protein (ADR) (5); External stimuli response > pathogen > effector-triggered immunity (ETI) network > TNL-mediated effector-triggered immunity > regulatory protein (NRG) (2)
